Organism: Manganibacter manganicus. Proteins placed by automatic annotation (unreviewed entries).

Sub-pathway: L-homocysteine from S-adenosyl-L-homocysteine
Step 1 of 1: adenosylhomocysteinase (EC 3.13.2.1). Genes: ahcY (BFN67_06445, A0A1V8RL75)
  S-adenosyl-L-homocysteine + H2O = L-homocysteine + adenosine [RHEA:21708]

Pathway: L-homocysteine biosynthesis (amino-acid biosynthesis) in Manganibacter manganicus.
